A KEGG organism pathway
Organism: Microvirga lotononidis (Prokaryotes > Bacteria > Alphaproteobacteria > Microvirga)
Genes are placed on KEGG's reference pathway by orthology. The organism may not use every step.

## Reactions
* 4-Methylcatechol => 2-Hydroxy-5-methyl-cis,cis-muconic semialdehyde. 4-Methylcatechol + Oxygen <=> 2-Hydroxy-5-methyl-cis,cis-muconic semialdehyde (R05295, EC 1.13.11.2). Catalysed by catechol 2,3-dioxygenase: U0023_12535.
* 2,3-Dihydroxytoluene => 2-Hydroxy-6-keto-2,4-heptadienoate. 2,3-Dihydroxytoluene + Oxygen <=> 2-Hydroxy-6-keto-2,4-heptadienoate (R04089, EC 1.13.11.2). Catalysed by catechol 2,3-dioxygenase: U0023_12535.

This pathway is Xylene degradation - Microvirga lotononidis.
KEGG pathway mld00622
Class: Metabolism > Xenobiotics biodegradation and metabolism
